Organism: Sphingomonas cavernae. Proteins placed by automatic annotation (unreviewed entries).

Member: phosphatidylglycerol--prolipoprotein diacylglyceryl transferase (EC 2.5.1.145). Genes: lgt (D3876_07190, A0A418WS01)
  L-cysteinyl-[prolipoprotein] + a 1,2-diacyl-sn-glycero-3-phospho-(1'-sn-glycerol) = an S-1,2-diacyl-sn-glyceryl-L-cysteinyl-[prolipoprotein] + sn-glycerol 1-phosphate + H(+) [RHEA:56712]

Pathway: lipoprotein biosynthesis (diacylglyceryl transfer) (protein modification) in Sphingomonas cavernae.
